Corynebacterium-Pseudopelargi (paromita98/RECONSTRUCTION-OF-GENOME-SCALE-METABOLIC-MODEL): L-isoleucine biosynthesis IV
Organism: Corynebacterium pseudopelargi
18 reactions and 4 genes.

1. Propanoate:CoA ligase (AMP-forming) (rxn00674_c0), EC 6.2.1.17
   ATP + CoA + Propionate → PPi + H+ + AMP + Propionyl-CoA  (cytosol)
   KEGG R00925; MetaNetX MNXR106753

2. L-Leucine:2-oxoglutarate aminotransferase (rxn00806_c0), EC 2.6.1.42
   2-Oxoglutarate + L-Leucine ⇌ L-Glutamate + 4MOP  (cytosol)
   Genes: NZ_CP033898_1_774040_775125
   KEGG R01090; MetaNetX MNXR96229

3. L-Valine:2-oxoglutarate aminotransferase (rxn00903_c0), EC 2.6.1.42
   2-Oxoglutarate + L-Valine ⇌ L-Glutamate + 3-Methyl-2-oxobutanoate  (cytosol)
   Genes: NZ_CP033898_1_774040_775125
   KEGG R01214; MetaNetX MNXR96230

4. L-Isoleucine:2-oxoglutarate aminotransferase (rxn01575_c0), EC 2.6.1.42
   2-Oxoglutarate + L-Isoleucine ⇌ L-Glutamate + 3MOP  (cytosol)
   Genes: NZ_CP033898_1_774040_775125
   KEGG R02199; MetaNetX MNXR96228

5. 2,3-Dihydroxy-3-methylbutanoate hydro-lyase (rxn00898_c0), EC 4.2.1.9
   2,3-Dihydroxy-isovalerate → H2O + 3-Methyl-2-oxobutanoate  (cytosol)
   Genes: NZ_CP033898_1_1389803_1391641
   KEGG R01209; MetaNetX MNXR106867

6. ATP:propanoate adenylyltransferase (rxn00986_c0), EC 6.2.1.17
   ATP + Propionate → PPi + Propionyladenylate  (cytosol)
   KEGG R01354; MetaNetX MNXR106947

7. Propionyladenylate:CoA propionyltransferase (rxn00675_c0), EC 6.2.1.17
   CoA + Propionyladenylate → H+ + AMP + Propionyl-CoA  (cytosol)
   KEGG R00926; MetaNetX MNXR106754

8. (R)-2,3-Dihydroxy-3-methylbutanoate hydro-lyase (rxn15467_c0), EC 4.2.1.9
   (2R)-2,3-dihydroxy-3-methylbutanoate → H2O + 3-Methyl-2-oxobutanoate  (cytosol)
   Genes: NZ_CP033898_1_1389803_1391641

9. pyruvate:pyruvate acetaldehydetransferase (decarboxylating) (rxn00003_c0), EC 2.2.1.6, 4.1.3.18
   H+ + 2 Pyruvate → CO2 + ALCTT  (cytosol)
   Genes: NZ_CP033898_1_1387383_1385671
   KEGG R00006; MetaNetX MNXR106335

10. 2-Acetolactate pyruvate-lyase (carboxylating) (rxn02185_c0), EC 2.2.1.6, 4.1.3.18
   ALCTT + TPP ⇌ Pyruvate + 2-Hydroxyethyl-ThPP  (cytosol)
   Genes: NZ_CP033898_1_1387383_1385671
   KEGG R03050; MetaNetX MNXR107912

11. pyruvate:thiamin diphosphate acetaldehydetransferase (decarboxylating) (rxn00011_c0), EC 1.2.4.1
   H+ + Pyruvate + TPP → CO2 + 2-Hydroxyethyl-ThPP  (cytosol)
   Genes: NZ_CP033898_1_1387383_1385671
   KEGG R00014; MetaNetX MNXR102428

12. (S)-2-Aceto-2-hydroxybutanoate pyruvate-lyase (carboxylating) (rxn03194_c0), EC 2.2.1.6, 4.1.3.18
   2-Hydroxyethyl-ThPP + 2-Oxobutyrate ⇌ TPP + 2-Aceto-2-hydroxybutanoate  (cytosol)
   Genes: NZ_CP033898_1_1387383_1385671

13. (S)-2-Acetolactate pyruvate-lyase (carboxylating) (rxn15491_c0), EC 2.2.1.6, 4.1.3.18
   TPP + (2S)-2-hydroxy-2-methyl-3-oxobutanoate ⇌ Pyruvate + 2-Hydroxyethyl-ThPP  (cytosol)
   Genes: NZ_CP033898_1_1387383_1385671

14. pyruvate:2-oxobutanoate acetaldehydetransferase (decarboxylating) (rxn08043_c0), EC 2.2.1.6, 4.1.3.18
   H+ + Pyruvate + 2-Oxobutyrate → CO2 + 2-Aceto-2-hydroxybutanoate  (cytosol)
   Genes: NZ_CP033898_1_1387383_1385671

15. ketol-acid reductoisomerase (2-Acetolactate) (rxn08764_c0), EC 1.1.1.86, 1.1.1.89
   H+ + NADPH + 2-Aceto-2-hydroxybutanoate ⇌ NADP + 2,3-Dihydroxy-3-methylvalerate  (cytosol)
   Genes: NZ_CP033898_1_1384916_1383936

16. (R)-2,3-Dihydroxy-3-methylpentanoate hydro-lyase (rxn03437_c0), EC 4.2.1.9
   2,3-Dihydroxy-3-methylvalerate → H2O + 3MOP  (cytosol)
   Genes: NZ_CP033898_1_1389803_1391641

17. dihydroxy-acid dehydratase (2,3-dihydroxy-3-methylpentanoate) (rxn09889_c0), EC 4.2.1.9
   2,3-Dihydroxy-3-methylvalerate → H2O + (R)-2-Oxo-3-methylpentanoate  (cytosol)
   Genes: NZ_CP033898_1_1389803_1391641

18. pyruvate:pyruvate acetaldehydetransferase (decarboxylating) (rxn15021_c0), EC 2.2.1.6, 4.1.3.18
   H+ + 2 Pyruvate → CO2 + (2S)-2-hydroxy-2-methyl-3-oxobutanoate  (cytosol)
   Genes: NZ_CP033898_1_1387383_1385671

Genes: NZ_CP033898_1_1387383_1385671, NZ_CP033898_1_774040_775125, NZ_CP033898_1_1389803_1391641, NZ_CP033898_1_1384916_1383936